Lipid metabolism > lipid degradation > phospholipase activities > phospholipase D activities > phospholipase D (PLD-zeta)
Brachypodium distachyon, MapMan bin assignment (PLAZA 5.0)

Identifier: 5.7.2.4.5
Parent bin: Lipid metabolism > lipid degradation > phospholipase activities > phospholipase D activities

Genes assigned to this bin (2):
- LOC100831328 (phospholipase D zeta 1)
- LOC100836140 (phospholipase D zeta 1)
